TCA cycle in Candidatus Saccharibacteria bacterium GW2011 GWC2 44 17

Genome GCA_001029695.1 (Other_Bacteria); 2 of 16 orthologous groups present.

- SucD, Succinyl-CoA synthetase, alpha subunit (COG0074; EC 6.2.1.5): UW38_C0001G0738 (AKM80582.1, 286 aa)
- SucC, Succinyl-CoA synthetase, beta subunit (COG0045; EC 6.2.1.5): UW38_C0001G0737 (AKM80581.1, 355 aa)
Not found in this genome: GltA (COG0372), AcnA (COG1048), AcnB (COG1049), Icd (COG0538), IcdM (COG2838), LeuB (COG0473), SucA (COG0567), SdhA (COG1053), SdhB/FrdB (COG0479), TtdA (COG1951), FumA (COG1838), FumC (COG0114), Mdh (COG0039), AllD (COG2055)
